Organism: Sorghum bicolor
Source: MapMan bin assignment (PLAZA 5.0)

Genes assigned to this bin (2):
- LOC8074451 (B3 domain-containing protein Os07g0679700)
- LOC8081753 (B3 domain-containing protein Os07g0563300)

MapMan bin: Chromatin organisation > post-translational histone modification > PRC1 bifunctional histone ubiquitination and methylation reader complex > associated factors > regulatory protein (VAL)
Identifier: 12.3.6.2.3
Parent bin: Chromatin organisation > post-translational histone modification > PRC1 bifunctional histone ubiquitination and methylation reader complex > associated factors
